Organism: Aureimonas pseudogalii. Proteins placed by automatic annotation (unreviewed entries).

Sub-pathway: 2-hydroxy-3-oxosuccinate from L-tartrate
Step 1 of 1: D-malate dehydrogenase (decarboxylating) (EC 1.1.1.83); tartrate dehydrogenase (EC 1.1.1.93); tartrate decarboxylase (EC 4.1.1.73). Genes: GGR04_000534 (A0A7W6E8K8)
  (R)-malate + NAD(+) = pyruvate + CO2 + NADH [RHEA:18365]
  (2R,3S)-tartrate + NAD(+) = 2-hydroxy-3-oxosuccinate + NADH + H(+) [RHEA:16457]
  tartrate + NAD(+) = 2-hydroxy-3-oxosuccinate + NADH + H(+) [RHEA:18853]
  (2R,3R)-tartrate + NAD(+) = 2-hydroxy-3-oxosuccinate + NADH + H(+) [RHEA:15209]
  (2R,3R)-tartrate + H(+) = (R)-glycerate + CO2 [RHEA:13317]

Pathway: tartrate degradation (carbohydrate acid metabolism) in Aureimonas pseudogalii.
